Organism: Capsicum annuum
Source: MapMan bin assignment (PLAZA 5.0)

Genes assigned to this bin (4):
CAN.G1489.20, CAN.G1505.14, CAN.G170.97, CAN.G693.5

MapMan bin: Photosynthesis > calvin cycle > fructose 1,6-bisphosphate aldolase
Identifier: 1.2.5
Parent bin: Photosynthesis > calvin cycle
